Vesicle trafficking
Zea mays, MapMan bin assignment (MapMan store resource 537)

Identifier: 22
Child terms with annotated genes: Vesicle trafficking > anterograde trafficking (92); Vesicle trafficking > retrograde trafficking (124); Vesicle trafficking > endocytic trafficking (96); Vesicle trafficking > exocytic trafficking (78); Vesicle trafficking > multi-pathway trafficking regulation (339)

Vesicle trafficking > anterograde trafficking (92):
LOC100191273, LOC100191373, LOC100191458, LOC100191508, LOC100191845, LOC100192088, LOC100193354, LOC100193368, LOC100193440, LOC100193749, LOC100193766, LOC100193854, LOC100194123, LOC100194158, LOC100217126, LOC100217242, LOC100272361, LOC100273275, LOC100273391, LOC100273431, LOC100273877, LOC100274515, LOC100276255, LOC100278867, LOC100279400,
LOC100279736, LOC100279874, LOC100280047, LOC100280522, LOC100280564, LOC100281124, LOC100281371, LOC100281566, LOC100282018, LOC100282155, LOC100282624, LOC100282812, LOC100283133, LOC100283226, LOC100283241, LOC100283613, LOC100283879, LOC100283925, LOC100284041, LOC100284198, LOC100284345, LOC100285181, LOC100285232, LOC100285358, LOC100285618,
LOC100286125, LOC100304197, LOC100382471, LOC100383090, LOC100383190, LOC100383255, LOC100383531, LOC100384491, LOC100502318, LOC103625891, LOC103626947, LOC103628484, LOC103629959, LOC103633515, LOC103634617, LOC103637403, LOC103638891, LOC103644728, LOC103646939, LOC103647159, LOC103652863, LOC103652905, LOC109942898, LOC542172, LOC542350,
LOCLOC100216616, Zm00001d001929, Zm00001d004639, Zm00001d004678, Zm00001d007647, Zm00001d014303, Zm00001d014943, Zm00001d015774, Zm00001d019612, Zm00001d021292, Zm00001d026407, Zm00001d028996, Zm00001d034411, Zm00001d037011, Zm00001d041744, Zm00001d053222, Zm00001d053584

Vesicle trafficking > retrograde trafficking (124):
- LOC100191606 (putative ARF GTPase-activating domain family protein)
- LOC100191770 (uncharacterized LOC100191770)
- LOC100191880 (PX domain containing protein)
- LOC100192068 (uncharacterized LOC100192068)
- LOC100192107 (DUF1692 domain, endoplasmic reticulum vescicle transporter protein)
- LOC100192472 (ADP-ribosylation factor B1B)
- LOC100192764 (uncharacterized LOC100192764)
- LOC100192909 (uncharacterized LOC100192909)
- LOC100193084 (uncharacterized LOC100193084)
- LOC100193449 (vacuolar protein sorting 26)
- LOC100193691 (DUF1692 domain, endoplasmic reticulum vescicle transporter protein)
- LOC100193726 (Coatomer subunit gamma)
- LOC100193870 (MAG2-interacting protein 2)
- LOC100193995 (oligomeric Golgi complex component-related protein)
- LOC100194138 (uncharacterized LOC100194138)
- LOC100194251 (Sorting nexin 1)
- LOC100194321 (Coatomer subunit epsilon-2)
- LOC100194351 (uncharacterized LOC100194351)
- LOC100216577 (uncharacterized LOC100216577)
- LOC100216623 (uncharacterized LOC100216623)
- LOC100216740 (putative ADP-ribosylation factor GTPase-activating protein AGD11)
- LOC100216842 (putative ARF GTPase-activating domain family protein)
- LOC100272414 (uncharacterized LOC100272414)
- LOC100272989 (putative calcium-dependent lipid-binding (CaLB domain) family protein)
- LOC100273285 (uncharacterized LOC100273285)
- LOC100273517 (putative calcium-dependent lipid-binding (CaLB domain) family protein)
- LOC100273962 (oligomeric Golgi complex component-related protein)
- LOC100274110 (uncharacterized LOC100274110)
- LOC100277081 (uncharacterized LOC100277081)
- LOC100278902 (uncharacterized LOC100278902)
- LOC100279276 (uncharacterized LOC100279276)
- LOC100279721 (uncharacterized LOC100279721)
- LOC100279757 (uncharacterized LOC100279757)
- LOC100279780 (uncharacterized LOC100279780)
- LOC100279781 (uncharacterized LOC100279781)
- LOC100279925 (Sorting nexin 2B)
- LOC100280303 (uncharacterized LOC100280303)
- LOC100280562 (ADP-ribosylation factor 1)
- LOC100280918 (ADP-ribosylation factor 1)
- LOC100281359 (vacuolar protein sorting 29)
- LOC100281969 (phytoene dehydrogenase-like)
- LOC100282332 (uncharacterized LOC100282332)
- LOC100282412 (uncharacterized LOC100282412)
- LOC100282739 (ADP-ribosylation factor)
- LOC100282794 (ER lumen protein retaining receptor)
- LOC100282828 (ER lumen protein retaining receptor)
- LOC100283010 (coatomer subunit delta)
- LOC100283383 (uncharacterized LOC100283383)
- LOC100283798 (uncharacterized LOC100283798)
- LOC100284264 (uncharacterized LOC100284264)
- LOC100284295 (ADP-ribosylation factor)
- LOC100284393 (uncharacterized LOC100284393)
- LOC100285132 (RER1A protein)
- LOC100285267 (vacuolar protein sorting 35)
- LOC100381421 (uncharacterized LOC100381421)
- LOC100381426 (uncharacterized LOC100381426)
- LOC100382195 (uncharacterized LOC100382195)
- LOC100382567 (uncharacterized LOC100382567)
- LOC100382772 (putative calcium-dependent lipid-binding (CaLB domain) family protein)
- LOC100382775 (ADP-ribosylation factor A1F)
- LOC100383058 (uncharacterized LOC100383058)
- LOC100383081 (uncharacterized LOC100383081)
- LOC100383138 (putative ARF GTPase activating domain protein with ankyrin repeat-containing protein)
- LOC100383405 (putative coatomer beta subunit family protein)
- LOC100383446 (Coatomer subunit beta)
- LOC100383630 (uncharacterized LOC100383630)
- LOC100383867 (uncharacterized LOC100383867)
- LOC100383977 (uncharacterized LOC100383977)
- LOC100384159 (Coatomer subunit beta-1)
- LOC100384351 (coatomer subunit alpha-3)
- LOC100384428 (uncharacterized LOC100384428)
- LOC100384840 (Retrovirus-related Pol polyprotein LINE-1)
- LOC100501049 (uncharacterized LOC100501049)
- LOC100502115 (coatomer subunit alpha-3)
- LOC100857099 (guanine-nucleotide-exchange protein)
- LOC103625718 (conserved oligomeric Golgi complex subunit 2)
- LOC103626007 (ARF guanine-nucleotide exchange factor GNOM)
- LOC103627742 (RINT1-like protein MAG2)
- LOC103630267 (sorting nexin 2B)
- LOC103631241 (coatomer subunit epsilon-2)
- LOC103631772 (conserved oligomeric Golgi complex subunit 4)
- LOC103632959 (ADP-ribosylation factor GTPase-activating protein AGD3)
- LOC103634469 (probable ADP-ribosylation factor GTPase-activating protein AGD6)
- LOC103634597 (probable ADP-ribosylation factor GTPase-activating protein AGD14)
- LOC103636602 (conserved oligomeric Golgi complex subunit 1)
- LOC103637660 (ARF guanine-nucleotide exchange factor GNOM)
- LOC103637695 (probable ADP-ribosylation factor GTPase-activating protein AGD8)
- LOC103637862 (ADP-ribosylation factor)
- LOC103638095 (coatomer subunit beta'-1)
- LOC103638780 (sec1 family domain-containing protein MIP3)
- LOC103638791 (brefeldin A-inhibited guanine nucleotide-exchange protein 1)
- LOC103639490 (conserved oligomeric Golgi complex subunit 8)
- LOC103639538 (conserved oligomeric Golgi complex subunit 4-like)
- LOC103640172 (ADP-ribosylation factor GTPase-activating protein pseudogene)
- LOC103643067 (endoplasmic reticulum-Golgi intermediate compartment protein 3)
- LOC103643245 (conserved oligomeric Golgi complex subunit 3)
- LOC103645648 (coatomer subunit epsilon-1)
- LOC103647949 (RINT1-like protein MAG2L)
- LOC103648143 (centromere/kinetochore protein zw10 homolog)
- LOC103649079 (ADP-ribosylation factor GTPase-activating protein AGD12)
- LOC103649391 (centromere/kinetochore protein zw10 homolog)
- LOC103649512 (rRNA biogenesis protein RRP36)
- LOC103650709 (coatomer subunit epsilon-1)
- LOC103650974 (sorting nexin 1-like)
- LOC103652202 (ARF guanine-nucleotide exchange factor GNL2)
- LOC103654814 (coatomer subunit beta'-2-like)
- LOC103654846 (brefeldin A-inhibited guanine nucleotide-exchange protein 1)
- LOC103655755 (coatomer subunit epsilon-1)
- LOC109942339 (ARF guanine-nucleotide exchange factor GNOM)
- LOC541628 (Coatomer subunit zeta-2)
- LOC541810 (delta-COP)
- LOC541811 (coatomer protein 2)
- LOC542595 (Coatomer subunit zeta-1)
- LOC606417 (protein disulfide isomerase 12)
- LOC732812 (ADP-ribosylation factor homolog 1)
- Zm00001d007340
- Zm00001d010046
- Zm00001d016183
- Zm00001d016547
- Zm00001d036838
- Zm00001d041399
- Zm00001d046704
- Zm00001d049872
- Zm00001d051030

Vesicle trafficking > endocytic trafficking (96):
- Zm00001d009730
- LOC100501156 (putative VHS/GAT domain containing family protein)
- LOC109943602 (IST1 homolog)
- LOC100191871 (uncharacterized LOC100191871)
- LOC100284313 (mov34/MPN/PAD-1 family protein)
- LOC100272658 (uncharacterized LOC100272658)
- LOC100272755 (uncharacterized LOC100272755)
- LOC100383750 (uncharacterized LOC100383750)
- LOC100273289 (uncharacterized LOC100273289)
- Zm00001d037415
- LOC100284642 (VPS28-like protein)
- LOC100278158 (phosphoinositide binding)
- Zm00001d035660
- LOC100273036 (uncharacterized LOC100273036)
- LOC103626769 (clathrin heavy chain 1)
- LOC100284170 (charged multivesicular body protein 2a)
- Zm00001d021258
- LOC103651086 (vacuolar protein sorting-associated protein 36)
- LOC103651140 (vacuolar protein sorting-associated protein 28 homolog 1)
- LOC100277671 (Regulator of Vps4 activity in the MVB pathway protein)
- LOC100282251 (uncharacterized LOC100282251)
- LOC103626154 (flotillin-like protein 1)
- LOC100276474 (uncharacterized LOC100276474)
- LOC100286131 (uncharacterized LOC100286131)
- LOC100272263 (vacuolar protein-sorting-associated protein 37 homolog 1)
- LOC100217079 (uncharacterized LOC100217079)
- LOC100279184 (Putative VHS/GAT domain containing family protein)
- LOC100273158 (uncharacterized LOC100273158)
- LOC100285079 (VHS and GAT domain protein)
- Zm00001d042927
- LOC103650155 (AMSH-like ubiquitin thioesterase 3)
- LOC103628194 (uncharacterized LOC103628194)
- Zm00001d052541
- LOC100284677 (uncharacterized LOC100284677)
- LOC100272449 (Regulator of Vps4 activity in the MVB pathway protein)
- LOC100281721 (uncharacterized LOC100281721)
- LOC103647208 (vacuolar protein sorting-associated protein 2 homolog 1-like)
- LOC100272875 (uncharacterized LOC100272875)
- LOC100383198 (Endosomal targeting BRO1-like domain-containing protein)
- LOC100283490 (mov34/MPN/PAD-1 family protein)
- Zm00001d025955
- LOC100216677 (Vacuolar protein sorting-associated protein 20 homolog 2)
- LOC100284688 (charged multivesicular body protein 2a)
- Zm00001d045331
- LOC100191358 (uncharacterized LOC100191358)
- LOC100286189 (ALG2-interacting protein X)
- Zm00001d028791
- LOC100191296 (uncharacterized LOC100191296)
- LOC100216788 (Regulator of Vps4 activity in the MVB pathway protein)
- LOC100304271 (Protein ELC-like)
- Zm00001d034057
- LOC100216977 (uncharacterized LOC100216977)
- LOC100382593 (uncharacterized LOC100382593)
- LOC100216894 (uncharacterized LOC100216894)
- LOC103638323 (protein HOMOLOG OF MAMMALIAN LYST-INTERACTING PROTEIN 5)
- LOC103636219 (uncharacterized LOC103636219)
- LOC100279323 (putative RING/FYVE/PHD zinc finger family protein)
- LOC100272798 (Regulator of Vps4 activity in the MVB pathway protein)
- LOC100273933 (uncharacterized LOC100273933)
- Zm00001d023448
- LOC103639343 (Regulator of Vps4 activity in the MVB pathway protein)
- Zm00001d011501
- LOC542116 (superal 1)
- LOC103654298 (vacuolar protein sorting-associated protein 32 homolog 2-like)
- LOC100282397 (protein transporter)
- LOC100281033 (charged multivesicular body protein 4b)
- Zm00001d021485
- LOC100273976 (uncharacterized LOC100273976)
- LOC100191225 (AMSH-like ubiquitin thioesterase 2)
- Zm00001d035059
- LOC100272774 (uncharacterized LOC100272774)
- Zm00001d004067
- Zm00001d049582
- Zm00001d027603
- LOC100272839 (SH3 domain-containing protein 2)
- Zm00001d041559
- LOC103630481 (TOM1-like protein 6)
- LOC100284928 (uncharacterized LOC100284928)
- Zm00001d048482
- LOC103639341 (uncharacterized LOC103639341)
- LOC100193992 (uncharacterized LOC100193992)
- LOC100282255 (uncharacterized LOC100282255)
- Zm00001d034058
- Zm00001d038935
- LOC100191382 (Vacuolar protein sorting-associated protein 32 homolog 1)
- LOC103641204 (IST1-like protein)
- LOC103634814 (protein SUPPRESSOR OF K(+) TRANSPORT GROWTH DEFECT 1)
- LOC100281176 (VHS and GAT domain protein)
- LOC100283774 (vacuolar sorting protein 4b)
- LOC103651056 (TOM1-like protein 6)
- LOC100384394 (uncharacterized LOC100384394)
- LOC103639342 (Regulator of Vps4 activity in the MVB pathway protein)
- LOC100285221 (protein transporter)
- Zm00001d028738
- LOC100381653 (uncharacterized LOC100381653)
- LOC100282912 (uncharacterized LOC100282912)

Vesicle trafficking > exocytic trafficking (78):
LOC100191392, LOC100191404, LOC100191486, LOC100191727, LOC100192766, LOC100192999, LOC100193527, LOC100193911, LOC100194150, LOC100273771, LOC100273791, LOC100274743, LOC100279383, LOC100279527, LOC100279763, LOC100279764, LOC100281275, LOC100281424, LOC100281479, LOC100281659, LOC100282807, LOC100283828, LOC100284081, LOC100284090, LOC100284626,
LOC100285072, LOC100285287, LOC100285371, LOC100285595, LOC100285854, LOC100303986, LOC100304328, LOC100304423, LOC100304442, LOC100381723, LOC100381785, LOC100381872, LOC100382098, LOC100382298, LOC100383257, LOC100383608, LOC100383777, LOC100501699, LOC100501891, LOC100502100, LOC103626076, LOC103628856, LOC103629565, LOC103632095, LOC103632814,
LOC103635827, LOC103636348, LOC103639043, LOC103640783, LOC103640811, LOC103641640, LOC103642911, LOC103643257, LOC103647462, LOC103650348, LOC103650663, LOC103652873, LOC103652949, LOC103653055, LOC103653218, LOC103654640, LOC103654917, LOC118476096, LOC542202, Zm00001d017005, Zm00001d018580, Zm00001d031867, Zm00001d032227, Zm00001d042327, Zm00001d043124,
Zm00001d050972, Zm00001d052245, Zm00001d053086

Vesicle trafficking > multi-pathway trafficking regulation (339):
AP-17, LOC100191223, LOC100191311, LOC100191530, LOC100191594, LOC100191650, LOC100191695, LOC100191763, LOC100191848, LOC100191915, LOC100192511, LOC100192536, LOC100192626, LOC100192789, LOC100192800, LOC100192923, LOC100192989, LOC100193027, LOC100193029, LOC100193037, LOC100193085, LOC100193121, LOC100193154, LOC100193197, LOC100193289,
LOC100193319, LOC100193335, LOC100193337, LOC100193344, LOC100193419, LOC100193453, LOC100193501, LOC100193565, LOC100193599, LOC100193631, LOC100193786, LOC100193933, LOC100193973, LOC100194194, LOC100194254, LOC100194315, LOC100216563, LOC100216670, LOC100216675, LOC100216721, LOC100216858, LOC100217047, LOC100217064, LOC100217094, LOC100217151,
LOC100217192, LOC100217200, LOC100217287, LOC100272235, LOC100272252, LOC100272273, LOC100272345, LOC100272423, LOC100272513, LOC100272622, LOC100272623, LOC100272707, LOC100272710, LOC100272807, LOC100272859, LOC100273017, LOC100273129, LOC100273143, LOC100273395, LOC100273772, LOC100273880, LOC100273959, LOC100274171, LOC100274535, LOC100274877,
LOC100275064, LOC100275187, LOC100276126, LOC100276465, LOC100277113, LOC100277201, LOC100277859, LOC100278125, LOC100278586, LOC100278637, LOC100279063, LOC100279312, LOC100279582, LOC100279771, LOC100279859, LOC100279927, LOC100280063, LOC100280223, LOC100280225, LOC100280470, LOC100280691, LOC100280799, LOC100280807, LOC100280819, LOC100281080,
LOC100281304, LOC100281478, LOC100281686, LOC100281970, LOC100282099, LOC100282248, LOC100282409, LOC100282420, LOC100282554, LOC100282605, LOC100282720, LOC100282740, LOC100282813, LOC100282900, LOC100282952, LOC100283000, LOC100283230, LOC100283387, LOC100283494, LOC100283582, LOC100283594, LOC100283626, LOC100283631, LOC100283772, LOC100283796,
LOC100283839, LOC100283881, LOC100283894, LOC100283901, LOC100284137, LOC100284212, LOC100284328, LOC100284409, LOC100284621, LOC100284669, LOC100284712, LOC100284756, LOC100284783, LOC100284832, LOC100284872, LOC100284974, LOC100284987, LOC100285054, LOC100285137, LOC100285150, LOC100285194, LOC100285218, LOC100285322, LOC100285355, LOC100285461,
LOC100285596, LOC100285646, LOC100286026, LOC100286052, LOC100286124, LOC100286167, LOC100304298, LOC100304345, LOC100304435, LOC100381886, LOC100381936, LOC100382060, LOC100382088, LOC100382407, LOC100382765, LOC100383121, LOC100383430, LOC100383432, LOC100383433, LOC100383591, LOC100383614, LOC100383665, LOC100383870, LOC100384052, LOC100384187,
LOC100384255, LOC100384314, LOC100384414, LOC100501232, LOC100501641, LOC100501867, LOC100501876, LOC100501884, LOC100501945, LOC100502399, LOC101027221, LOC103625801, LOC103625904, LOC103625954, LOC103626094, LOC103627254, LOC103627381, LOC103627697, LOC103627911, LOC103629287, LOC103629298, LOC103629709, LOC103629800, LOC103629877, LOC103630368,
LOC103630445, LOC103630662, LOC103630722, LOC103630775, LOC103631763, LOC103632305, LOC103632335, LOC103633061, LOC103633604, LOC103634040, LOC103634483, LOC103634981, LOC103635328, LOC103635765, LOC103636149, LOC103636362, LOC103636659, LOC103636694, LOC103636867, LOC103637390, LOC103637796, LOC103638005, LOC103638352, LOC103638675, LOC103638692,
LOC103639049, LOC103639126, LOC103639286, LOC103639462, LOC103639543, LOC103639584, LOC103640344, LOC103640647, LOC103640926, LOC103640942, LOC103640949, LOC103640962, LOC103641024, LOC103642454, LOC103642476, LOC103642963, LOC103643299, LOC103643309, LOC103643403, LOC103644142, LOC103644161, LOC103645599, LOC103645761, LOC103646073, LOC103646252,
LOC103646811, LOC103647679, LOC103647867, LOC103647882, LOC103649231, LOC103649541, LOC103649936, LOC103650005, LOC103650168, LOC103650566, LOC103650611, LOC103651010, LOC103651042, LOC103651285, LOC103651457, LOC103652589, LOC103652644, LOC103652851, LOC103654150, LOC103654165, LOC103654268, LOC103654563, LOC103654811, LOC109944425, LOC111589783,
LOC111590306, LOC113475843, LOC113561369, LOC541772, LOC542765, RAB2B, Zm00001d002305, Zm00001d002554, Zm00001d002925, Zm00001d004146, Zm00001d004675, Zm00001d004785, Zm00001d004953, Zm00001d005031, Zm00001d006249, Zm00001d007243, Zm00001d007875, Zm00001d008984, Zm00001d009421, Zm00001d009786, Zm00001d011867, Zm00001d011988, Zm00001d013114, Zm00001d013128, Zm00001d014148,
Zm00001d016318, Zm00001d017318, Zm00001d017456, Zm00001d017832, Zm00001d018585, Zm00001d018607, Zm00001d019020, Zm00001d020119, Zm00001d020848, Zm00001d021644, Zm00001d021664, Zm00001d025135, Zm00001d025782, Zm00001d028489, Zm00001d029994, Zm00001d030296, Zm00001d032444, Zm00001d032845, Zm00001d034051, Zm00001d034899, Zm00001d035331, Zm00001d035886, Zm00001d038009, Zm00001d038561, Zm00001d039536,
Zm00001d041693, Zm00001d042517, Zm00001d044001, Zm00001d044851, Zm00001d045004, Zm00001d045530, Zm00001d045865, Zm00001d047160, Zm00001d047161, Zm00001d050353, Zm00001d050607, Zm00001d050972, Zm00001d051815, Zm00001d053132
